Involvement of δ-secretase in neurodegenerative diseases
Organism: Gallus gallus. WikiPathways WP5372.
This pathway was inferred from Homo sapiens pathway WP5372.gpml (WP5372_r129533) with a 83.0% conversion rate.
Classified as: amyotrophic lateral sclerosis pathway; Parkinson's disease; amyotrophic lateral sclerosis; neurodegenerative disease; Alzheimer's disease; Alzheimer's disease pathway; neurodegenerative pathway; frontotemporal dementia; Parkinson's disease pathway; neuron

Mammalian asparagine endopeptidase, also known as δ-secretase, is a key player in a number of neurodegenerative illnesses, including Alzheimer's, Parkinson's or ALS. The enzyme can get activated in the aging brain and starts to cleave amyloid precursor protein (APP) and promotes the production of amyloid-β (Aβ). δ-secretase also breaks down tau, alpha-synuclein, SET, and TAR DNA-binding protein 43, generating neurotoxic fragments and impairing their physiological processes. Each fragment has either been identified in patient samples with the relevant disease or has undergone testing to determine whether it can cause the disease pathology.
This pathway is based on Figure 1 from the paper:"δ-secretase in neurodegenerative diseases: mechanisms, regulators and therapeutic opportunities. Published by Zhang Z, Tian Y, Ye K.

Interactions (the order is not curated; it follows the arrows of the diagram):
1. Dopamine => DOPAL (catalysed by MAO B)
2. DOPAL stimulates LGMN
3. LGMN modifies LGMN {P} (catalysed by (AKT1 {P}, AKT2 {P}, AKT3 {P}), SRPK2)
4. SRPK2 cleaves SRPK2 fragment (catalysed by LGMN)
5. SNCA cleaves α-synuclein (1-103) fragment (catalysed by LGMN)
6. α-synuclein (1-103) fragment -> Parkinson's disease
7. α-synuclein (1-103) fragment binds MAO B
8. α-synuclein (1-103) fragment -| NTRK2
9. NTRK2 -| CEBPB [nucleus]
10. CEBPB [nucleus] binds LGMN [nucleus]
11. LGMN [nucleus] drives transcription or translation of LGMN
12. LGMN cleaves LGMN (Self-cleavage)
13. SET cleaves SET fragment (catalysed by LGMN)
14. TARDBP cleaves TDP-43 fragment (catalysed by LGMN)
15. TDP-43 fragment -> (Frontotemporal dementia, Amyotrophic lateral sclerosis)
16. (AKT2, AKT3, AKT1) modifies (AKT1 {P}, AKT2 {P}, AKT3 {P}) (catalysed by NTRK2)
17. BDNF binds NTRK2
18. PPP2CB modifies PPP2CB {A} (inhibited by SET fragment)
19. APP => Amyloid-beta (catalysed by LGMN)
20. Amyloid-beta stimulates LGMN [nucleus]
21. Amyloid-beta -> Alzheimer's disease
22. MAPT {P} modifies MAPT (inhibited by SET fragment)
23. MAPT modifies MAPT {P} (inhibited by PPP2CB {A})
24. MAPT cleaves Tau (1-368) fragment (catalysed by LGMN)
25. Tau (1-368) fragment -| NTRK2
26. Tau (1-368) fragment binds STAT1 [nucleus]
27. Tau (1-368) fragment -> Alzheimer's disease
28. STAT1 [nucleus] stimulates BACE1 [nucleus]
29. BACE1 [nucleus] stimulates Amyloid-beta

Genes and proteins (17): AKT2, LGMN, MAPT, APP, PPP2CB, STAT1, NTRK2, BDNF, BACE1, SET, AKT3, CEBPB, TARDBP, MAO B, SNCA, SRPK2, AKT1

Metabolites: Amyloid-beta, Dopamine, DOPAL

Diagram labels: More prone to aggregation -> neurotoxic effect; Aggregation; Phosphorylated by SRPK2: promote enzymatic activity; Phosphorylated by AKT: inhibit enzymatic activation; Cleaved SRPK2 increases nuclear translocation and kinase activity -> promoting tau aggregation; Blocked TrkB -> increased delta-secretase expression, fragmentation of APP and tau, blockage of neuronal signals -> neuronal cell death; TDP-43: aggregation in inclusion bodies; SET fragment: hyperphosphorylation -> tau aggregation via PP2A inhibition; Tau (1-368) fragment: more prone to phosphorylation; Amyloid-beta promotes δ-secretase expression
Notes on components:
- LGMN: Precursor of δ-secretase
- LGMN: Activation by self-cleavage
- LGMN {P}: Phosphorylated
- MAPT {P}: Phosphorylated
- CEBPB: Only a part of the protein (less amino acids)
- AKT1 {P}: Phosphorylated
- AKT2 {P}: Phosphorylated
- AKT3 {P}: Phosphorylated
References:
- Zhang Z et al. (2020) δ-secretase in neurodegenerative diseases: mechanisms, regulators and therapeutic opportunities. Transl Neurodegener. PMID 31911834
- Liu C et al. (2013) How it all started: tau and protein phosphatase 2A. J Alzheimers Dis. PMID 23948891